Organism: Paracoccus suum. Proteins placed by automatic annotation (unreviewed entries).

Sub-pathway: 2-hydroxy-3-oxobutyl phosphate from D-ribulose 5-phosphate
Step 1 of 1: 3,4-dihydroxy-2-butanone-4-phosphate synthase (EC 4.1.99.12). Genes: ribB (DRW48_12345, A0A344PLW6)
  D-ribulose 5-phosphate = (2S)-2-hydroxy-3-oxobutyl phosphate + formate + H(+) [RHEA:18457]

Sub-pathway: 5-amino-6-(D-ribitylamino)uracil from GTP
Step 1 of 4: GTP cyclohydrolase II (EC 3.5.4.25). Genes: ribA (DRW48_04505, A0A344PNW6)
  GTP + 4 H2O = 2,5-diamino-6-hydroxy-4-(5-phosphoribosylamino)-pyrimidine + formate + 2 phosphate + 3 H(+) [RHEA:23704]
Step 2 of 4: diaminohydroxyphosphoribosylaminopyrimidine deaminase (EC 3.5.4.26); 5-amino-6-(5-phosphoribosylamino)uracil reductase (EC 1.1.1.193). Genes: ribD (DRW48_10715, A0A344PPB3)
  2,5-diamino-6-hydroxy-4-(5-phosphoribosylamino)-pyrimidine + H2O + H(+) = 5-amino-6-(5-phospho-D-ribosylamino)uracil + NH4(+) [RHEA:21868]
  5-amino-6-(5-phospho-D-ribitylamino)uracil + NADP(+) = 5-amino-6-(5-phospho-D-ribosylamino)uracil + NADPH + H(+) [RHEA:17845]

Sub-pathway: riboflavin from 2-hydroxy-3-oxobutyl phosphate and 5-amino-6-(D-ribitylamino)uracil
Step 1 of 2: 6,7-dimethyl-8-ribityllumazine synthase (EC 2.5.1.78). Genes: ribH (DRW48_12350, A0A344PLW7)
  (2S)-2-hydroxy-3-oxobutyl phosphate + 5-amino-6-(D-ribitylamino)uracil = 6,7-dimethyl-8-(1-D-ribityl)lumazine + phosphate + 2 H2O + H(+) [RHEA:26152]

Pathway: riboflavin biosynthesis (cofactor biosynthesis) in Paracoccus suum.
